Organism: Mangrovibacter phragmitis. Proteins placed by automatic annotation (unreviewed entries).

Sub-pathway: D-glyceraldehyde 3-phosphate and glycerone phosphate from D-glucose
Step 2 of 4: glucose-6-phosphate isomerase (EC 5.3.1.9). Genes: pgi (A9B99_21190, A0A1B7L5I5)
  alpha-D-glucose 6-phosphate = beta-D-fructose 6-phosphate [RHEA:11816]
Step 3 of 4: 6-phosphofructokinase (EC 2.7.1.11). Genes: A9B99_09190 (A0A1B7L3B8), pfkA (A9B99_19425, A0A1B7L6B5)
  beta-D-fructose 6-phosphate + ATP = beta-D-fructose 1,6-bisphosphate + ADP + H(+) [RHEA:16109]
Step 4 of 4: fructose-bisphosphate aldolase (EC 4.1.2.13). Genes: A9B99_16795 (A0A1B7KYE0)
  beta-D-fructose 1,6-bisphosphate = D-glyceraldehyde 3-phosphate + dihydroxyacetone phosphate [RHEA:14729]

Sub-pathway: D-glyceraldehyde 3-phosphate from glycerone phosphate
Step 1 of 1: triose-phosphate isomerase (EC 5.3.1.1). Genes: tpiA (A9B99_19410, A0A1B7L5Z7)
  D-glyceraldehyde 3-phosphate = dihydroxyacetone phosphate [RHEA:18585]

Sub-pathway: pyruvate from D-glyceraldehyde 3-phosphate
Step 2 of 5: phosphoglycerate kinase (EC 2.7.2.3). Genes: pgk (A9B99_16800, A0A1B7KYR4)
  (2R)-3-phosphoglycerate + ATP = (2R)-3-phospho-glyceroyl phosphate + ADP [RHEA:14801]
Step 3 of 5: phosphoglycerate mutase (2,3-diphosphoglycerate-dependent) (EC 5.4.2.11); phosphoglycerate mutase (2,3-diphosphoglycerate-independent) (EC 5.4.2.12). Genes: gpmB (A9B99_09760, A0A1B7L2E8), gpmA (A9B99_21920, A0A1B7L5F0), gpmI (A9B99_19480, A0A1B7L642)
  (2R)-2-phosphoglycerate = (2R)-3-phosphoglycerate [RHEA:15901]
Step 4 of 5: phosphopyruvate hydratase (EC 4.2.1.11). Genes: eno (A9B99_16140, A0A1B7KYG9), eno (A9B99_06625, A0A1B7L3J4)
  (2R)-2-phosphoglycerate = phosphoenolpyruvate + H2O [RHEA:10164]
Step 5 of 5: pyruvate kinase (EC 2.7.1.40). Genes: A9B99_18110 (A0A1B7L796), A9B99_02190 (A0A1B7L8A5)
  pyruvate + ATP = phosphoenolpyruvate + ADP + H(+) [RHEA:18157]

Pathway: glycolysis (carbohydrate degradation) in Mangrovibacter phragmitis.
